One subsystem of EMBL GEMs Granulicella tundricola MP5ACTX9, a genome-scale metabolic model of Granulicella tundricola MP5ACTX9: 20 reactions and 29 genes.
The model file names no subsystems; reactions are grouped by the subsystem or pathway that their identifiers have in BiGG, VMH, KEGG or MetaCyc, so a group may be only a fragment of its pathway.

- Ethanol + Nicotinamide adenine dinucleotide phosphate ⇌ Acetaldehyde + H+ + Nicotinamide adenine dinucleotide phosphate - reduced in the cytosol. Alcohol dehydrogenase (ethanol, NADP) (EC 1.1.1.1, 1.1.1.184, 1.1.1.2), encoded by WP_013578521.1 or WP_013578826.1 or WP_013581957.1.
- D-Glycerate 2-phosphate ⇌ H2O + Phosphoenolpyruvate in the cytosol. Enolase (EC 4.2.1.11), encoded by WP_041597553.1.
- ADP + H+ + Phosphoenolpyruvate → ATP + Pyruvate in the cytosol. Pyruvate kinase (EC 2.7.1.40), encoded by WP_013581130.1 or WP_013581856.1.
- L-Lactate + Nicotinamide adenine dinucleotide ⇌ H+ + Nicotinamide adenine dinucleotide - reduced + Pyruvate in the cytosol. L-lactate dehydrogenase (EC 1.1.1.27), encoded by WP_013581449.1.
- D-Fructose 1,6-bisphosphate ⇌ Dihydroxyacetone phosphate + Glyceraldehyde 3-phosphate in the cytosol. Fructose-bisphosphate aldolase (EC 4.1.2.13), no gene assigned.
- Dihydroxyacetone phosphate ⇌ Glyceraldehyde 3-phosphate in the cytosol. Triose-phosphate isomerase (EC 5.3.1.1), encoded by WP_013580612.1 or WP_013580614.1 or WP_013580870.1.
- Glyceraldehyde 3-phosphate + Nicotinamide adenine dinucleotide + Phosphate ⇌ 3-Phospho-D-glyceroyl phosphate + H+ + Nicotinamide adenine dinucleotide - reduced in the cytosol. Glyceraldehyde-3-phosphate dehydrogenase (EC 1.2.1.59), encoded by WP_013580610.1.
- 3-Phospho-D-glycerate + ATP ⇌ 3-Phospho-D-glyceroyl phosphate + ADP in the cytosol. Phosphoglycerate kinase (EC 2.7.2.3), encoded by WP_013580612.1.
- D-Fructose 1,6-bisphosphate + H2O → D-Fructose 6-phosphate + Phosphate in the cytosol. Fructose-bisphosphatase (EC 3.1.3.11), encoded by WP_013579514.1.
- Beta D glucose 6 phosphate ⇌ D-Fructose 6-phosphate in the cytosol. Glucose 6 phosphate isomerase (EC 5.3.1.9), no gene assigned.
- D-Glucose 6-phosphate ⇌ D-Fructose 6-phosphate in the cytosol. Glucose-6-phosphate isomerase (EC 5.3.1.9), encoded by WP_013580045.1.
- Nicotinamide adenine dinucleotide + Dihydrolipolprotein → H+ + Nicotinamide adenine dinucleotide - reduced + Lipoylprotein in the cytosol. Glycine-cleavage complex (EC 1.8.1.4), encoded by WP_013578440.1 or WP_013581004.1 or (WP_013581004.1 and WP_013581419.1 and WP_013581420.1 and WP_013581423.1).
- ATP + D-Glucose → ADP + D-Glucose 6-phosphate + H+ in the cytosol. Hexokinase (D-glucose:ATP) (EC 2.7.1.2), encoded by WP_013578839.1 or WP_013582230.1.
- GTP + Oxaloacetate → CO2 + GDP + Phosphoenolpyruvate in the cytosol. PEPCK re (EC 4.1.1.32), encoded by WP_013581030.1.
- D-Glycerate 2-phosphate ⇌ 3-Phospho-D-glycerate in the cytosol. Phosphoglycerate mutase (EC 5.4.2.12), encoded by WP_013580293.1 or WP_013580662.1.
- Glycogen → Branching glycogen in the cytosol. 1,4-alpha-glucan branching enzyme (glycogen -> bglycogen) (EC 2.4.1.18), no gene assigned.
- Branching glycogen → Glycogen in the cytosol. Glycogen debranching enzyme (bglycogen -> glycogen) (EC 2.4.1.18), encoded by WP_013580633.1.
- Glycogen + Phosphate → D-Glucose 1-phosphate in the cytosol. Glycogen phosphorylase, encoded by WP_013578710.1 or WP_013580871.1.
- ATP + D-Glucose 1-phosphate + H+ → ADPglucose + Diphosphate in the cytosol. Glucose-1-phosphate adenylyltransferase (EC 2.7.7.27), encoded by WP_013578750.1 or WP_013581411.1.
- ADPglucose → ADP + Glycogen + H+ in the cytosol. Glycogen synthase (ADPGlc) (EC 2.4.1.21), encoded by WP_013579839.1.

Subsystem: Glycolysis / Gluconeogenesis